Xylan degradation in Planomicrobium soli

Class: Glycan degradation. Proteins placed by automatic annotation (unreviewed entries).

Other members. Genes: B0H99_10114 (A0A2P8H6E2)
